One subsystem of AGORA2 Streptococcus parasanguinis ERR2221175, a genome-scale metabolic model of Streptococcus parasanguinis ERR2221175, version 2.01: 19 reactions and 10 genes.

1. (R)-2,3-Dihydroxy-3-methylpentanoate:NADP+ oxidoreductase, EC 1.1.1.86
   (R)-2,3-Dihydroxy-3-methylpentanoate + NADP+ <=> (R)-3-Hydroxy-3-methyl-2-oxopentanoate + H+ + NADPH  (cytosol)
   Genes: ERR2221175.contigs.RAST.CDS.632
   MetaNetX MNXR83171

2. (S)-2-Aceto-2-hydroxybutanoate isomerase, EC 1.1.1.86, 5.4.99.3
   (S)-2-Aceto-2-hydroxybutanoate <=> (R)-3-Hydroxy-3-methyl-2-oxopentanoate  (cytosol)
   Genes: ERR2221175.contigs.RAST.CDS.632
   MetaNetX MNXR76597

3. dihydroxy-acid dehydratase (2,3-dihydroxy-3-methylbutanoate), EC 4.2.1.9
   (R)-2,3-Dihydroxy-3-methylbutanoate => 3-methyl-2-oxobutanoate + H2O  (cytosol)
   Genes: ERR2221175.contigs.RAST.CDS.644 or ERR2221175.contigs.RAST.CDS.943
   MetaNetX MNXR68691

4. 3-methyl-2-oxobutanoate synthase, EC 2.3.3.13, 4.1.3.12
   3-Carboxy-3-hydroxy-4-methylpentanoate + CoA + H+ <=> 3-methyl-2-oxobutanoate + Acetyl-CoA + H2O  (cytosol)
   Genes: ERR2221175.contigs.RAST.CDS.1074
   MetaNetX MNXR3135

5. Valine Transaminase, EC 2.6.1.42, 2.6.1.6
   2-Oxoglutarate + L-valine <=> 3-methyl-2-oxobutanoate + L-glutamate  (cytosol)
   Genes: ERR2221175.contigs.RAST.CDS.1087
   KEGG R01214; MetaNetX MNXR96230

6. Isoleucine Transaminase, EC 2.6.1.42
   2-Oxoglutarate + L-isoleucine <=> 3-methyl-2-oxopentanoate + L-glutamate  (cytosol)
   Genes: ERR2221175.contigs.RAST.CDS.1087
   Rhea 24804; KEGG R02199; MetaNetX MNXR96228

7. 2-oxoisovalerate dehydrogenase (acylating; 3-methyl-2-oxopentanoate), EC 1.2.1.25
   3-methyl-2-oxopentanoate + CoA + NAD+ => 2-methylbutanoyl-CoA(4-) + CO2 + NADH  (cytosol)
   MetaNetX MNXR79602

8. Leucine Transaminase, EC 2.6.1.42, 2.6.1.6, 2.6.1.67
   2-Oxoglutarate + L-leucine <=> 4-methyl-2-oxopentanoate + L-glutamate  (cytosol)
   Genes: ERR2221175.contigs.RAST.CDS.1087
   Rhea 18324; KEGG R01090; MetaNetX MNXR96229

9. 2-oxoisovalerate dehydrogenase (acylating; 4-methyl-2-oxopentaoate), EC 1.2.1.25
   4-methyl-2-oxopentanoate + CoA + NAD+ <=> CO2 + Isovaleryl-CoA + NADH  (cytosol)
   MetaNetX MNXR3955

10. Dihydroxy-acid dehydratase (2,3-dihydroxy-3-methylpentanoate), EC 4.2.1.9
   (R)-2,3-Dihydroxy-3-methylpentanoate => 3-methyl-2-oxopentanoate + H2O  (cytosol)
   Genes: ERR2221175.contigs.RAST.CDS.644 or ERR2221175.contigs.RAST.CDS.943
   MetaNetX MNXR79704

11. 3-isopropylmalate dehydrogenase (EC 1.1.1.85)
   3-Carboxy-2-hydroxy-4-methylpentanoate + NAD+ <=> 3-Carboxy-4-methyl-2-oxopentanoate + H+ + NADH  (cytosol)
   Genes: ERR2221175.contigs.RAST.CDS.1075
   MetaNetX MNXR3132

12. 3-isopropylmalate dehydratase, EC 4.2.1.33
   3-Carboxy-2-hydroxy-4-methylpentanoate <=> 2-Isopropylmaleate + H2O  (cytosol)
   Genes: ERR2221175.contigs.RAST.CDS.1078 or ERR2221175.contigs.RAST.CDS.1077 or (ERR2221175.contigs.RAST.CDS.1077 and ERR2221175.contigs.RAST.CDS.1078)
   MetaNetX MNXR3134

13. 2-isopropylmalate hydratase, EC 4.2.1.33
   2-Isopropylmaleate + H2O <=> 3-Carboxy-3-hydroxy-4-methylpentanoate  (cytosol)
   Genes: ERR2221175.contigs.RAST.CDS.1078 or ERR2221175.contigs.RAST.CDS.1077 or (ERR2221175.contigs.RAST.CDS.1077 and ERR2221175.contigs.RAST.CDS.1078)
   MetaNetX MNXR3133

14. ketol-acid reductoisomerase (2,3-dihydroxy-3-methylbutanoate), EC 1.1.1.86
   (R)-2,3-Dihydroxy-3-methylbutanoate + NADP+ <=> (S)-2-Acetolactate + H+ + NADPH  (cytosol)
   Genes: ERR2221175.contigs.RAST.CDS.632
   MetaNetX MNXR69294

15. 2-Acetolactate pyruvate-lyase (carboxylating), EC 2.2.1.6
   (S)-2-Acetolactate + Thiamine diphosphate <=> Hydroxy ethyl Thiamin diphosphate + Pyruvate  (cytosol)
   Genes: ERR2221175.contigs.RAST.CDS.634 and ERR2221175.contigs.RAST.CDS.633
   MetaNetX MNXR70454

16. (S)-2-Aceto-2-hydroxybutanoate pyruvate-lyase (carboxylating), EC 2.2.1.6
   2-Oxobutanoate + Hydroxy ethyl Thiamin diphosphate <=> (S)-2-Aceto-2-hydroxybutanoate + Thiamine diphosphate  (cytosol)
   Genes: ERR2221175.contigs.RAST.CDS.633 and ERR2221175.contigs.RAST.CDS.634
   MetaNetX MNXR79679

17. pyruvatethiamin diphosphate acetaldehydetransferase, EC 2.2.1.6
   H+ + Pyruvate + Thiamine diphosphate => CO2 + Hydroxy ethyl Thiamin diphosphate  (cytosol)
   Genes: ERR2221175.contigs.RAST.CDS.634 and ERR2221175.contigs.RAST.CDS.633
   MetaNetX MNXR73600

18. (S)-2-Acetolactate isomerase, EC 5.4.99.3, 1.1.1.86
   (S)-2-Acetolactate <=> 2-Oxo-3-hydroxyisovalerate  (cytosol)
   Genes: ERR2221175.contigs.RAST.CDS.632
   MetaNetX MNXR74397

19. ketol-acid reductoisomerase (2,3-dihydroxy-3-methylbutanoate), EC 1.1.1.86
   (R)-2,3-Dihydroxy-3-methylbutanoate + NADP+ <=> 2-Oxo-3-hydroxyisovalerate + H+ + NADPH  (cytosol)
   Genes: ERR2221175.contigs.RAST.CDS.632
   MetaNetX MNXR74267

Genes: ERR2221175.contigs.RAST.CDS.632, ERR2221175.contigs.RAST.CDS.1074, ERR2221175.contigs.RAST.CDS.633, ERR2221175.contigs.RAST.CDS.634, ERR2221175.contigs.RAST.CDS.644, ERR2221175.contigs.RAST.CDS.943, ERR2221175.contigs.RAST.CDS.1087, ERR2221175.contigs.RAST.CDS.1075, ERR2221175.contigs.RAST.CDS.1078, ERR2221175.contigs.RAST.CDS.1077

Subsystem: Valine, leucine, and isoleucine metabolism